A KEGG organism pathway
Organism: Herbinix luporum (Prokaryotes > Bacteria > Clostridia > Herbinix)
The steps and any description are KEGG's general ones. This genome's genes are matched to them by orthology.

Genes:
* SD1D_1195: putative membrane protein [K19294]
* SD1D_1575: putative membrane protein [K19294]
* cysE (SD1D_0577): Serine acetyltransferase [K00640; EC 2.3.1.30]

Name of this pathway: Exopolysaccharide biosynthesis - Herbinix luporum
KEGG pathway hsd00543
Class: Metabolism > Glycan biosynthesis and metabolism
